Organism: Maricaulis maris MCS10, genome GCF_000014745.1 (Alphaproteobacteria); 2 of 2 orthologous groups of one pathway present.

- AdhE, Succinate-semialdehyde dehydrogenase (COG1012; EC 1.2.1.16): MMAR10_RS05035 (WP_011642911.1, 489 aa), MMAR10_RS08485 (WP_011643575.1, 473 aa), MMAR10_RS09655 (WP_011643793.1, 482 aa), MMAR10_RS14630 (WP_011644763.1, 499 aa)
  (1) succinate semialdehyde + NADP(+) + H2O = succinate + NADPH + 2 H(+). (2) succinate semialdehyde + NAD(+) + H2O = succinate + NADH + 2 H(+)
- PutA, Proline dehydrogenase (COG0506; EC 1.5.5.2): MMAR10_RS02050 (WP_011642338.1, 1041 aa)
  L-proline + a quinone = (S)-1-pyrroline-5-carboxylate + a quinol + H(+)

Pathway or system: Proline degradation.
